A KEGG organism pathway
Organism: Candidatus Profftella armatura DC (Prokaryotes > Bacteria > Betaproteobacteria > Profftella)
The steps and any description are KEGG's general ones. This genome's genes are matched to them by orthology.
Only part of this genome's gene assignments is listed here.

## Reactions
* Itaconate <=> Itaconyl-CoA. ATP + Itaconate + CoA <=> ADP + Orthophosphate + Itaconyl-CoA (R02404, EC 6.2.1.5). Catalysed by succinyl-CoA synthetase alpha subunit: sucD (SSDC_01770); succinyl-CoA synthetase beta subunit: sucC (SSDC_01775).

This pathway is C5-Branched dibasic acid metabolism - Candidatus Profftella armatura DC.
KEGG pathway ssdc00660
Class: Metabolism > Carbohydrate metabolism
